# A6IIB9
Organism: Rattus norvegicus (translated from human by orthology)
Identifier: A6IIB9

Regulation collected from pathway and interaction resources:
- Signalling regulators without a cited paper, each acts on A6IIB9: Erbb2 [PhosphoPoint]